Organism: Davidia involucrata
Source: MapMan bin assignment (PLAZA 5.0)

ATG9-2-18 complex (16):
Dinv33027, Dinv41326, Dinv34511, Dinv40312, Dinv36395, Dinv22416, Dinv32974, Dinv23615, Dinv21868, Dinv34610, Dinv22920, Dinv11275, Dinv22308, Dinv42150, Dinv30794, Dinv03937

ATG9-transport factor (2):
Dinv10585 Dinv21781

MapMan bin: Protein homeostasis > autophagy > phagophore expansion > membrane shuttling
Identifier: 19.3.3.5
Parent bin: Protein homeostasis > autophagy > phagophore expansion
Child terms with annotated genes: Protein homeostasis > autophagy > phagophore expansion > membrane shuttling > ATG9-2-18 membrane-recruiting complex (16); Protein homeostasis > autophagy > phagophore expansion > membrane shuttling > ATG9-transport factor (ATG27) (2)
